A KEGG organism pathway
Organism: Janibacter sp. YB324 (Prokaryotes > Bacteria > Actinomycetota > Janibacter)
The steps and any description are KEGG's general ones. This genome's genes are matched to them by orthology.
Only part of this genome's gene assignments is listed here.

Reactions
Sphingosine 1-phosphate => Ethanolamine phosphate. Sphingosine 1-phosphate <=> Ethanolamine phosphate + Hexadecenal (R06516, EC 4.1.2.27). Catalysed by sphinganine-1-phosphate aldolase: H7A72_13910.
Sphinganine 1-phosphate => Ethanolamine phosphate. Sphinganine 1-phosphate <=> Ethanolamine phosphate + Hexadecanal (R02464, EC 4.1.2.27). Catalysed by sphinganine-1-phosphate aldolase: H7A72_13910.

Name of this pathway: Sphingolipid metabolism - Janibacter sp. YB324
KEGG pathway jay00600
Class: Metabolism > Lipid metabolism
